Lipid IV(A) biosynthesis in Pelistega europaea

Class: Glycolipid biosynthesis. Proteins placed by automatic annotation (unreviewed entries).

Sub-pathway: lipid IV(A) from (3R)-3-hydroxytetradecanoyl-[acyl-carrier-protein] and UDP-N-acetyl-alpha-D-glucosamine
Step 1 of 6: acyl-[acyl-carrier-protein]--UDP-N-acetylglucosamine O-acyltransferase (EC 2.3.1.129). Genes: lpxA (HKX40_02270, A0A7Y4L8P9)
  a (3R)-hydroxyacyl-[ACP] + UDP-N-acetyl-alpha-D-glucosamine = a UDP-3-O-[(3R)-3-hydroxyacyl]-N-acetyl-alpha-D-glucosamine + holo-[ACP] [RHEA:67812]
Step 2 of 6: UDP-3-O-acyl-N-acetylglucosamine deacetylase (EC 3.5.1.108). Genes: lpxC (HKX40_03610, A0A7Y4P5Z2)
  a UDP-3-O-[(3R)-3-hydroxyacyl]-N-acetyl-alpha-D-glucosamine + H2O = a UDP-3-O-[(3R)-3-hydroxyacyl]-alpha-D-glucosamine + acetate [RHEA:67816]
Step 4 of 6: UDP-2,3-diacylglucosamine diphosphatase (EC 3.6.1.54). Genes: lpxH (HKX40_04750, A0A7Y4L9F3)
  UDP-2-N,3-O-bis[(3R)-3-hydroxytetradecanoyl]-alpha-D-glucosamine + H2O = 2-N,3-O-bis[(3R)-3-hydroxytetradecanoyl]-alpha-D-glucosaminyl 1-phosphate + UMP + 2 H(+) [RHEA:25213]
Step 6 of 6: tetraacyldisaccharide 4'-kinase (EC 2.7.1.130). Genes: lpxK (HKX40_06170, A0A7Y4LA37)
  a lipid A disaccharide + ATP = a lipid IVA + ADP + H(+) [RHEA:67840]
